Vesicle trafficking > post-Golgi trafficking > vacuolar protein sorting > storage vacuole sorting receptor (RMR)
Triticum aestivum, MapMan bin assignment (PLAZA 5.0)

Identifier: 22.3.3.2
Parent bin: Vesicle trafficking > post-Golgi trafficking > vacuolar protein sorting

Genes assigned to this bin (8):
- LOC123047594 (receptor homology region, transmembrane domain- and RING domain-containing protein 1)
- LOC123051249 (receptor homology region, transmembrane domain- and RING domain-containing protein 1)
- LOC123055402 (receptor homology region, transmembrane domain- and RING domain-containing protein 1)
- LOC123147664 (receptor homology region, transmembrane domain- and RING domain-containing protein 2)
- LOC123156774 (receptor homology region, transmembrane domain- and RING domain-containing protein 2)
- LOC123165131 (receptor homology region, transmembrane domain- and RING domain-containing protein 2)
- LOC123187206 (receptor homology region, transmembrane domain- and RING domain-containing protein 1)
- LOC123191216 (receptor homology region, transmembrane domain- and RING domain-containing protein 1)
